Valine, leucine and isoleucine biosynthesis in Saccharomyces eubayanus
Subsystem of ecModel_batch_curated (Yeast-Species-GEMs, ec_Saccharomyces_eubayanus_GEM), a genome-scale metabolic model of Saccharomyces eubayanus. It holds 62 reactions and 11 genes.

- L-serine → ammonium + pyruvate in the cytoplasm. L-serine deaminase (EC 4.3.1.17, 4.3.1.19), encoded by Saccharomyces_eubayanus@Seq_811.
- L-threonine → 2-oxobutanoate + ammonium in the cytoplasm. L-threonine deaminase (EC 4.3.1.17, 4.3.1.19), encoded by Saccharomyces_eubayanus@Seq_811.
- L-threonine → 2-oxobutanoate + ammonium in the mitochondrion. L-threonine deaminase (EC 4.3.1.19), encoded by A0A0L8RLL0_SACEU.
- 2-oxobutanoate + H+ + pyruvate → pmet_r_0016 in the mitochondrion. 2-aceto-2-hydroxybutanoate synthase (arm), encoded by (A0A0L8RMZ9_SACEU and A0A0L8RDY9_SACEU) or A0A0L8RDY9_SACEU.
- pmet_r_0016 [mitochondrion] + 1.7253e-05 prot_A0A0L8RDY9 [cytoplasm] + 1.7253e-05 prot_A0A0L8RMZ9 [cytoplasm] → (S)-2-acetyl-2-hydroxybutanoate [mitochondrion] + CO2 [mitochondrion]. 2-aceto-2-hydroxybutanoate synthase (No1), encoded by A0A0L8RMZ9_SACEU and A0A0L8RDY9_SACEU.
- (S)-2-acetyl-2-hydroxybutanoate [mitochondrion] + H+ [mitochondrion] + NADPH [mitochondrion] + 0.00039683 prot_A0A0L8RF71 [cytoplasm] → (2R,3R)-2,3-dihydroxy-3-methylpentanoate [mitochondrion] + NADP(+) [mitochondrion]. ketol-acid reductoisomerase (2-aceto-2-hydroxybutanoate) (No1), encoded by A0A0L8RF71_SACEU.
- (2R,3R)-2,3-dihydroxy-3-methylpentanoate → (S)-3-methyl-2-oxopentanoate + H2O in the mitochondrion. dihydroxy-acid dehydratase (2,3-dihydroxy-3-methylpentanoate) (EC 4.2.1.9), encoded by A0A0L8RGQ5_SACEU.
- (S)-3-methyl-2-oxopentanoate + L-glutamate → pmet_r_0664_REV in the mitochondrion. isoleucine transaminase (reversible) (arm), encoded by A0A0L8RIJ8_SACEU or A0A0L8RHA7_SACEU.
- 2.584e-07 prot_A0A0L8RIJ8 [cytoplasm] + pmet_r_0664_REV [mitochondrion] → 2-oxoglutarate [mitochondrion] + L-isoleucine [mitochondrion]. isoleucine transaminase (reversible) (No1), encoded by A0A0L8RIJ8_SACEU.
- 2-oxoglutarate + L-isoleucine → pmet_r_0664 in the mitochondrion. isoleucine transaminase (arm), encoded by A0A0L8RIJ8_SACEU or A0A0L8RHA7_SACEU.
- 2.584e-07 prot_A0A0L8RIJ8 [cytoplasm] + pmet_r_0664 [mitochondrion] → (S)-3-methyl-2-oxopentanoate [mitochondrion] + L-glutamate [mitochondrion]. isoleucine transaminase (No1), encoded by A0A0L8RIJ8_SACEU.
- 4-methyl-2-oxopentanoate + L-glutamate → pmet_r_0700_REV in the mitochondrion. leucine transaminase (reversible) (arm), encoded by A0A0L8RIJ8_SACEU or A0A0L8RHA7_SACEU.
- 2.584e-07 prot_A0A0L8RIJ8 [cytoplasm] + pmet_r_0700_REV [mitochondrion] → 2-oxoglutarate [mitochondrion] + L-leucine [mitochondrion]. leucine transaminase (reversible) (No1), encoded by A0A0L8RIJ8_SACEU.
- 2-oxoglutarate + L-leucine → pmet_r_0700 in the mitochondrion. leucine transaminase (arm), encoded by A0A0L8RIJ8_SACEU or A0A0L8RHA7_SACEU.
- 3.0933e-07 prot_A0A0L8RIJ8 [cytoplasm] + pmet_r_0700 [mitochondrion] → 4-methyl-2-oxopentanoate [mitochondrion] + L-glutamate [mitochondrion]. leucine transaminase (No1), encoded by A0A0L8RIJ8_SACEU.
- 3-methyl-2-oxobutanoate + L-glutamate → pmet_r_1088_REV in the mitochondrion. valine transaminase, mitochondiral (reversible) (arm), encoded by A0A0L8RIJ8_SACEU or A0A0L8RHA7_SACEU.
- 2.584e-07 prot_A0A0L8RIJ8 [cytoplasm] + pmet_r_1088_REV [mitochondrion] → 2-oxoglutarate [mitochondrion] + L-valine [mitochondrion]. valine transaminase, mitochondiral (reversible) (No1), encoded by A0A0L8RIJ8_SACEU.
- 2-oxoglutarate + L-valine → pmet_r_1088 in the mitochondrion. valine transaminase, mitochondiral (arm), encoded by A0A0L8RIJ8_SACEU or A0A0L8RHA7_SACEU.
- 2.2474e-07 prot_A0A0L8RIJ8 [cytoplasm] + pmet_r_1088 [mitochondrion] → 3-methyl-2-oxobutanoate [mitochondrion] + L-glutamate [mitochondrion]. valine transaminase, mitochondiral (No1), encoded by A0A0L8RIJ8_SACEU.
- 3-methyl-2-oxobutanoate + acetyl-CoA + H2O → 2-isopropylmalate + CoA + H+ in the mitochondrion. 2-isopropylmalate synthase (EC 2.3.3.13), encoded by A0A0L8RC84_SACEU or A0A0L8RC84_SACEU.
- 2.2474e-07 prot_A0A0L8RHA7 [cytoplasm] + pmet_r_1088 [mitochondrion] → 3-methyl-2-oxobutanoate [mitochondrion] + L-glutamate [mitochondrion]. valine transaminase, mitochondiral (No2), encoded by A0A0L8RHA7_SACEU.
- 2.584e-07 prot_A0A0L8RHA7 [cytoplasm] + pmet_r_1088_REV [mitochondrion] → 2-oxoglutarate [mitochondrion] + L-valine [mitochondrion]. valine transaminase, mitochondiral (reversible) (No2), encoded by A0A0L8RHA7_SACEU.
- 3.0933e-07 prot_A0A0L8RHA7 [cytoplasm] + pmet_r_0700 [mitochondrion] → 4-methyl-2-oxopentanoate [mitochondrion] + L-glutamate [mitochondrion]. leucine transaminase (No2), encoded by A0A0L8RHA7_SACEU.
- 2.584e-07 prot_A0A0L8RHA7 [cytoplasm] + pmet_r_0700_REV [mitochondrion] → 2-oxoglutarate [mitochondrion] + L-leucine [mitochondrion]. leucine transaminase (reversible) (No2), encoded by A0A0L8RHA7_SACEU.
- 2.584e-07 prot_A0A0L8RHA7 [cytoplasm] + pmet_r_0664 [mitochondrion] → (S)-3-methyl-2-oxopentanoate [mitochondrion] + L-glutamate [mitochondrion]. isoleucine transaminase (No2), encoded by A0A0L8RHA7_SACEU.
- 2.584e-07 prot_A0A0L8RHA7 [cytoplasm] + pmet_r_0664_REV [mitochondrion] → 2-oxoglutarate [mitochondrion] + L-isoleucine [mitochondrion]. isoleucine transaminase (reversible) (No2), encoded by A0A0L8RHA7_SACEU.
- pmet_r_0016 [mitochondrion] + 1.7253e-05 prot_A0A0L8RDY9 [cytoplasm] → (S)-2-acetyl-2-hydroxybutanoate [mitochondrion] + CO2 [mitochondrion]. 2-aceto-2-hydroxybutanoate synthase (No2), encoded by A0A0L8RDY9_SACEU.
- (2S)-2-isopropyl-3-oxosuccinate + H+ → pmet_r_0030 in the mitochondrion. 2-oxo-4-methyl-3-carboxypentanoate decarboxylation (arm), encoded by A0A0L8RIJ8_SACEU or A0A0L8RHA7_SACEU.
- 2.2474e-07 prot_A0A0L8RIJ8 [cytoplasm] + pmet_r_0030 [mitochondrion] → 4-methyl-2-oxopentanoate [mitochondrion] + CO2 [mitochondrion]. 2-oxo-4-methyl-3-carboxypentanoate decarboxylation (No1), encoded by A0A0L8RIJ8_SACEU.
- 2.2474e-07 prot_A0A0L8RHA7 [cytoplasm] + pmet_r_0030 [mitochondrion] → 4-methyl-2-oxopentanoate [mitochondrion] + CO2 [mitochondrion]. 2-oxo-4-methyl-3-carboxypentanoate decarboxylation (No2), encoded by A0A0L8RHA7_SACEU.
- H+ + 2 pyruvate → pmet_r_0097 in the mitochondrion. acetolactate synthase (arm), encoded by (A0A0L8RMZ9_SACEU and A0A0L8RDY9_SACEU) or A0A0L8RDY9_SACEU.
- 3.4507e-05 prot_A0A0L8RDY9 [cytoplasm] + 3.4507e-05 prot_A0A0L8RMZ9 [cytoplasm] + pmet_r_0097 [mitochondrion] → 2-acetyllactic acid [mitochondrion] + CO2 [mitochondrion]. acetolactate synthase (No1), encoded by A0A0L8RMZ9_SACEU and A0A0L8RDY9_SACEU.
- 2-acetyllactic acid [mitochondrion] + H+ [mitochondrion] + NADPH [mitochondrion] + 0.00039683 prot_A0A0L8RF71 [cytoplasm] → (R)-2,3-dihydroxy-3-methylbutanoate [mitochondrion] + NADP(+) [mitochondrion]. acetohydroxy acid isomeroreductase (No1), encoded by A0A0L8RF71_SACEU.
- (R)-2,3-dihydroxy-3-methylbutanoate → 3-methyl-2-oxobutanoate + H2O in the mitochondrion. dihydroxy-acid dehydratase (2,3-dihydroxy-3-methylbutanoate) (EC 4.2.1.9), encoded by A0A0L8RGQ5_SACEU.
- 3.4507e-05 prot_A0A0L8RDY9 [cytoplasm] + pmet_r_0097 [mitochondrion] → 2-acetyllactic acid [mitochondrion] + CO2 [mitochondrion]. acetolactate synthase (No2), encoded by A0A0L8RDY9_SACEU.
- 3-methyl-2-oxobutanoate + acetyl-CoA + H2O → 2-isopropylmalate + CoA + H+ in the cytoplasm. 2-isopropylmalate synthase (EC 2.3.3.13), encoded by A0A0L8RC84_SACEU or A0A0L8RC84_SACEU.
- 2-isopropylmalate + 2.9965e-05 prot_A0A0L8RJG9 → 2-isopropylmaleic acid + H2O in the cytoplasm. 2-isopropylmalate hydratase (reversible) (No1), encoded by A0A0L8RJG9_SACEU.
- 2-isopropylmaleic acid + H2O + 2.9965e-05 prot_A0A0L8RJG9 → 2-isopropylmalate in the cytoplasm. 2-isopropylmalate hydratase (No1), encoded by A0A0L8RJG9_SACEU.
- 2-isopropylmaleic acid + H2O + 2.9965e-05 prot_A0A0L8RJG9 → (2R,3S)-3-isopropylmalate in the cytoplasm. 3-isopropylmalate dehydratase (reversible) (No1), encoded by A0A0L8RJG9_SACEU.
- (2R,3S)-3-isopropylmalate + 2.9965e-05 prot_A0A0L8RJG9 → 2-isopropylmaleic acid + H2O in the cytoplasm. 3-isopropylmalate dehydratase (No1), encoded by A0A0L8RJG9_SACEU.
- (2R,3S)-3-isopropylmalate + NAD + 3.0694e-05 prot_A0A0L8RMZ4 → (2S)-2-isopropyl-3-oxosuccinate + H+ + NADH in the cytoplasm. 3-isopropylmalate dehydrogenase (No1), encoded by A0A0L8RMZ4_SACEU.
- (2S)-2-isopropyl-3-oxosuccinate + H+ → pmet_r_0029 in the cytoplasm. 2-oxo-4-methyl-3-carboxypentanoate decarboxylation (arm), encoded by A0A0L8RIJ8_SACEU or A0A0L8RHA7_SACEU.
- 2.2474e-07 prot_A0A0L8RIJ8 + pmet_r_0029 → 4-methyl-2-oxopentanoate + CO2 in the cytoplasm. 2-oxo-4-methyl-3-carboxypentanoate decarboxylation (No1), encoded by A0A0L8RIJ8_SACEU.
- 4-methyl-2-oxopentanoate + L-glutamate → pmet_r_0699_REV in the cytoplasm. leucine transaminase (reversible) (arm), encoded by A0A0L8RIJ8_SACEU or A0A0L8RHA7_SACEU.
- 2.584e-07 prot_A0A0L8RIJ8 + pmet_r_0699_REV → 2-oxoglutarate + L-leucine in the cytoplasm. leucine transaminase (reversible) (No1), encoded by A0A0L8RIJ8_SACEU.
- 2-oxoglutarate + L-isoleucine → pmet_r_0663 in the cytoplasm. isoleucine transaminase (arm), encoded by A0A0L8RIJ8_SACEU or A0A0L8RHA7_SACEU.
- 2.584e-07 prot_A0A0L8RIJ8 + pmet_r_0663 → (S)-3-methyl-2-oxopentanoate + L-glutamate in the cytoplasm. isoleucine transaminase (No1), encoded by A0A0L8RIJ8_SACEU.
- (S)-3-methyl-2-oxopentanoate + L-glutamate → pmet_r_0663_REV in the cytoplasm. isoleucine transaminase (reversible) (arm), encoded by A0A0L8RIJ8_SACEU or A0A0L8RHA7_SACEU.
- 2.584e-07 prot_A0A0L8RIJ8 + pmet_r_0663_REV → 2-oxoglutarate + L-isoleucine in the cytoplasm. isoleucine transaminase (reversible) (No1), encoded by A0A0L8RIJ8_SACEU.
- 2-oxoglutarate + L-leucine → pmet_r_0699 in the cytoplasm. leucine transaminase (arm), encoded by A0A0L8RIJ8_SACEU or A0A0L8RHA7_SACEU.
- 3.0933e-07 prot_A0A0L8RIJ8 + pmet_r_0699 → 4-methyl-2-oxopentanoate + L-glutamate in the cytoplasm. leucine transaminase (No1), encoded by A0A0L8RIJ8_SACEU.
- 3-methyl-2-oxobutanoate + L-glutamate → pmet_r_1087_REV in the cytoplasm. valine transaminase (reversible) (arm), encoded by A0A0L8RIJ8_SACEU or A0A0L8RHA7_SACEU.
- 2.584e-07 prot_A0A0L8RIJ8 + pmet_r_1087_REV → 2-oxoglutarate + L-valine in the cytoplasm. valine transaminase (reversible) (No1), encoded by A0A0L8RIJ8_SACEU.
- 2-oxoglutarate + L-valine → pmet_r_1087 in the cytoplasm. valine transaminase (arm), encoded by A0A0L8RIJ8_SACEU or A0A0L8RHA7_SACEU.
- 2.2474e-07 prot_A0A0L8RIJ8 + pmet_r_1087 → 3-methyl-2-oxobutanoate + L-glutamate in the cytoplasm. valine transaminase (No1), encoded by A0A0L8RIJ8_SACEU.
- 2.2474e-07 prot_A0A0L8RHA7 + pmet_r_1087 → 3-methyl-2-oxobutanoate + L-glutamate in the cytoplasm. valine transaminase (No2), encoded by A0A0L8RHA7_SACEU.
- 2.584e-07 prot_A0A0L8RHA7 + pmet_r_1087_REV → 2-oxoglutarate + L-valine in the cytoplasm. valine transaminase (reversible) (No2), encoded by A0A0L8RHA7_SACEU.
- 3.0933e-07 prot_A0A0L8RHA7 + pmet_r_0699 → 4-methyl-2-oxopentanoate + L-glutamate in the cytoplasm. leucine transaminase (No2), encoded by A0A0L8RHA7_SACEU.
- 2.584e-07 prot_A0A0L8RHA7 + pmet_r_0663_REV → 2-oxoglutarate + L-isoleucine in the cytoplasm. isoleucine transaminase (reversible) (No2), encoded by A0A0L8RHA7_SACEU.
- 2.584e-07 prot_A0A0L8RHA7 + pmet_r_0663 → (S)-3-methyl-2-oxopentanoate + L-glutamate in the cytoplasm. isoleucine transaminase (No2), encoded by A0A0L8RHA7_SACEU.
- 2.584e-07 prot_A0A0L8RHA7 + pmet_r_0699_REV → 2-oxoglutarate + L-leucine in the cytoplasm. leucine transaminase (reversible) (No2), encoded by A0A0L8RHA7_SACEU.
- 2.2474e-07 prot_A0A0L8RHA7 + pmet_r_0029 → 4-methyl-2-oxopentanoate + CO2 in the cytoplasm. 2-oxo-4-methyl-3-carboxypentanoate decarboxylation (No2), encoded by A0A0L8RHA7_SACEU.